UMP biosynthesis via de novo pathway in Paenibacillus ferrarius

Class: Pyrimidine metabolism. Proteins placed by automatic annotation (unreviewed entries).

Sub-pathway: (S)-dihydroorotate from bicarbonate
Step 1 of 3: carbamoyl-phosphate synthase (glutamine-hydrolyzing) (EC 6.3.5.5); glutaminase (EC 3.5.1.2). Genes: carA (BC351_10100, A0A1V4H999)
  hydrogencarbonate + L-glutamine + 2 ATP + H2O = carbamoyl phosphate + L-glutamate + 2 ADP + phosphate + 2 H(+) [RHEA:18633]
  L-glutamine + H2O = L-glutamate + NH4(+) [RHEA:15889]
Step 1 of 3: carbamoyl-phosphate synthase (glutamine-hydrolyzing) (EC 6.3.5.5); carbamoyl-phosphate synthase (ammonia) (EC 6.3.4.16). Genes: carB (BC351_10105, A0A1V4H8Q8)
  hydrogencarbonate + L-glutamine + 2 ATP + H2O = carbamoyl phosphate + L-glutamate + 2 ADP + phosphate + 2 H(+) [RHEA:18633]
  hydrogencarbonate + NH4(+) + 2 ATP = carbamoyl phosphate + 2 ADP + phosphate + 2 H(+) [RHEA:18029]
Step 2 of 3: aspartate carbamoyltransferase (EC 2.1.3.2). Genes: pyrB (BC351_10090, A0A1V4H8K2)
  carbamoyl phosphate + L-aspartate = N-carbamoyl-L-aspartate + phosphate + H(+) [RHEA:20013]
Step 3 of 3: dihydroorotase (EC 3.5.2.3). Genes: pyrC (BC351_10095, A0A1V4H8R9)
  (S)-dihydroorotate + H2O = N-carbamoyl-L-aspartate + H(+) [RHEA:24296]

Sub-pathway: orotate from (S)-dihydroorotate (quinone route)
Step 1 of 1: dihydroorotate dehydrogenase (quinone) (EC 1.3.5.2); dihydroorotate dehydrogenase (NAD(+)) (EC 1.3.1.14). Genes: pyrD (BC351_25475, A0A1V4HL21)
  (S)-dihydroorotate + a quinone = orotate + a quinol [RHEA:30187]
  (S)-dihydroorotate + NAD(+) = orotate + NADH + H(+) [RHEA:13513]

Sub-pathway: UMP from orotate
Step 1 of 2: orotate phosphoribosyltransferase (EC 2.4.2.10). Genes: pyrE (BC351_10115, A0A1V4H8L1)
  orotidine 5'-phosphate + diphosphate = orotate + 5-phospho-alpha-D-ribose 1-diphosphate [RHEA:10380]
Step 2 of 2: orotidine-5'-phosphate decarboxylase (EC 4.1.1.23). Genes: pyrF (BC351_10110, A0A1V4H9I9)
  orotidine 5'-phosphate + H(+) = UMP + CO2 [RHEA:11596]
